Pathway: Photosynthesis - Cyanobacterium endosymbiont of Rhopalodia gibberula
KEGG pathway cer00195
Organism: Cyanobacterium endosymbiont of Rhopalodia gibberula (Prokaryotes > Bacteria > Cyanobacteriota > unclassified Cyanobacteria)
The steps and any description are KEGG's general ones. This genome's genes are matched to them by orthology.
Class: Metabolism > Energy metabolism

Reactions
  Plastoquinol + Oxidized plastocyanin => Plastoquinone + Reduced plastocyanin. Plastoquinol + 2 Oxidized plastocyanin + 2 H+ <=> Plastoquinone + 2 Reduced plastocyanin + 4 H+ (R03817, EC 7.1.1.6). Catalysed by cytochrome b6-f complex iron-sulfur subunit: petC (RGRSB_0150).

Other genes on the map
  petA (RGRSB_0149): apocytochrome f [K02634]
  petB (RGRSB_1438): cytochrome b6 [K02635]
  petD (RGRSB_1439): cytochrome b6-f complex subunit IV [K02637]
  petG (RGRSB_1089): cytochrome b6-f complex subunit PetG [K02640]
  petL (RGRSB_0958): cytochrome b6-f complex subunit PetL [K02642]
  petM (RGRSB_1411): putative cytochrome b6-f complex subunit [K02643]
  petN (RGRSB_0160): cytochrome b6-f complex subunit PetN [K03689]
  petE (RGRSB_0565): plastocyanin [K02638]
  petF2 (RGRSB_1554): 2Fe-2S ferredoxin [K02639]
  petF1 (RGRSB_0876): 2Fe-2S ferredoxin [K02639]
  RGRSB_1741: 2Fe-2S ferredoxin [K02639]
  RGRSB_1932: 2Fe-2S ferredoxin [K02639]
  petH (RGRSB_0576): ferredoxin-NADP oxidoreductase [K02641; EC 1.18.1.2]
  atpC (RGRSB_0005): F0F1 ATP synthase subunit epsilon [K02114]
  atpB (RGRSB_0006): F0F1 ATP synthase subunit beta [K02112; EC 7.1.2.2, 7.2.2.1]
  atpC1 (RGRSB_0423): F0F1 ATP synthase subunit gamma [K02115]
  atpA (RGRSB_0422): F0F1 ATP synthase subunit alpha [K02111; EC 7.1.2.2, 7.2.2.1]
  atpD (RGRSB_0421): F0F1 ATP synthase subunit delta [K02113]
  atpG (RGRSB_0419): F0F1 ATP synthase subunit B' [K02109]
  atpF (RGRSB_0420): F0F1 ATP synthase subunit B [K02109]
  atpH (RGRSB_0418): F0F1 ATP synthase subunit C [K02110]
  atpI (RGRSB_0417): F0F1 ATP synthase subunit A [K02108]

Modules complete in this genome
  F-type ATPase, prokaryotes and chloroplasts (M00157)
  Cytochrome b6f complex (M00162)
